EMBL GEMs Microtetraspora malaysiensis NBRC 100735: Pentose phosphate pathway
Organism: Microtetraspora malaysiensis NBRC 100735
11 reactions and 15 genes.
The model file names no subsystems; reactions are grouped by the subsystem or pathway that their identifiers have in BiGG, VMH, KEGG or MetaCyc, so a group may be only a fragment of its pathway.

- Nicotinamide adenine dinucleotide phosphate + Beta D glucose 6 phosphate -> 6-phospho-D-glucono-1,5-lactone + H+ + Nicotinamide adenine dinucleotide phosphate - reduced in the cytosol. Beta-D-Glucose-6-phosphate NADP+ 1-oxoreductase (EC 1.1.1.49), encoded by WP_084258859.1.
- D-Glucose 6-phosphate + Nicotinamide adenine dinucleotide phosphate <-> 6-phospho-D-glucono-1,5-lactone + H+ + Nicotinamide adenine dinucleotide phosphate - reduced in the cytosol. Glucose 6-phosphate dehydrogenase (EC 1.1.1.49), encoded by WP_067137174.1 or WP_084258859.1 or WP_084259635.1.
- 6-phospho-D-glucono-1,5-lactone + H2O -> 6-Phospho-D-gluconate + H+ in the cytosol. 6-phosphogluconolactonase (EC 3.1.1.31), encoded by WP_067141810.1.
- 6-Phospho-D-gluconate -> 2-Dehydro-3-deoxy-D-gluconate 6-phosphate + H2O in the cytosol. 6-phosphogluconate dehydratase (EC 4.2.1.12), encoded by WP_067133281.1 or WP_084258846.1.
- 2-Dehydro-3-deoxy-D-gluconate 6-phosphate -> Glyceraldehyde 3-phosphate + Pyruvate in the cytosol. 2-dehydro-3-deoxy-phosphogluconate aldolase (EC 4.1.2.55), encoded by WP_084258845.1.
- Glyceraldehyde 3-phosphate + Sedoheptulose 7-phosphate <-> D-Erythrose 4-phosphate + D-Fructose 6-phosphate in the cytosol. Transaldolase (EC 2.2.1.2), encoded by WP_067141821.1.
- D-Erythrose 4-phosphate + D-Xylulose 5-phosphate <-> D-Fructose 6-phosphate + Glyceraldehyde 3-phosphate in the cytosol. Transketolase (EC 2.2.1.1), encoded by WP_067141824.1.
- Alpha-D-Ribose 5-phosphate + D-Xylulose 5-phosphate <-> Glyceraldehyde 3-phosphate + Sedoheptulose 7-phosphate in the cytosol. Transketolase (EC 2.2.1.1), encoded by WP_067141824.1.
- 6-Phospho-D-gluconate + Nicotinamide adenine dinucleotide phosphate -> CO2 + Nicotinamide adenine dinucleotide phosphate - reduced + D-Ribulose 5-phosphate in the cytosol. Phosphogluconate dehydrogenase (EC 1.1.1.44), encoded by WP_067134229.1 or WP_067137559.1.
- D-Ribulose 5-phosphate <-> D-Xylulose 5-phosphate in the cytosol. Ribulose 5-phosphate 3-epimerase (EC 5.1.3.1), encoded by WP_067128364.1.
- Alpha-D-Ribose 5-phosphate <-> D-Ribulose 5-phosphate in the cytosol. Ribose-5-phosphate isomerase (EC 5.3.1.6), encoded by WP_067134315.1 or WP_067137949.1 or WP_067141045.1.

Genes: WP_084258845.1, WP_067133281.1, WP_084258846.1, WP_084258859.1, WP_067137174.1, WP_084259635.1, WP_067134229.1, WP_067137559.1, WP_067141810.1, WP_067128364.1, WP_067134315.1, WP_067137949.1, WP_067141045.1, WP_067141821.1, WP_067141824.1